L-threonine biosynthesis in Microbacterium ginsengisoli

Class: Amino-acid biosynthesis. Proteins placed by automatic annotation (unreviewed entries).

Sub-pathway: L-threonine from L-aspartate
Step 1 of 5: aspartate kinase (EC 2.7.2.4). Genes: ask (RR49_00437, A0A0F0LXS7)
  L-aspartate + ATP = 4-phospho-L-aspartate + ADP [RHEA:23776]
Step 2 of 5: aspartate-semialdehyde dehydrogenase (EC 1.2.1.11). Genes: asd (RR49_00438, A0A0F0LZ16)
  L-aspartate 4-semialdehyde + phosphate + NADP(+) = 4-phospho-L-aspartate + NADPH + H(+) [RHEA:24284]
Step 3 of 5: homoserine dehydrogenase (EC 1.1.1.3). Genes: hom (RR49_00680, A0A0F0LWK8)
  L-homoserine + NAD(+) = L-aspartate 4-semialdehyde + NADH + H(+) [RHEA:15757]
  L-homoserine + NADP(+) = L-aspartate 4-semialdehyde + NADPH + H(+) [RHEA:15761]
Step 4 of 5: homoserine kinase (EC 2.7.1.39). Genes: thrB (RR49_00682, A0A0F0LYA3)
  L-homoserine + ATP = O-phospho-L-homoserine + ADP + H(+) [RHEA:13985]
Step 5 of 5: threonine synthase (EC 4.2.3.1). Genes: thrC (RR49_00681, A0A0F0LX10)
  O-phospho-L-homoserine + H2O = L-threonine + phosphate [RHEA:10840]
